Malonyl-CoA biosynthesis in Eolophus roseicapilla

Class: Lipid metabolism. Proteins placed by automatic annotation (unreviewed entries).

Other members. Genes: Acac (EOLROS_R03482, A0A851XJ90), Acacb (EOLROS_R13125, A0A851XVS5)
